A KEGG organism pathway
Organism: Clostridium estertheticum (Prokaryotes > Bacteria > Clostridia > Clostridium)
Derived from the reference map by orthology, which does not show that the pathway is active here.

Reactions
* 5-Oxoproline => L-Glutamate. ATP + 5-Oxoproline + 2 H2O <=> ADP + Orthophosphate + L-Glutamate (R00251, EC 3.5.2.9). Catalysed by 5-oxoprolinase (ATP-hydrolysing) subunit A: A7L45_13075.
* Glutathione => Glutathione disulfide. Hydrogen peroxide + 2 Glutathione <=> Glutathione disulfide + 2 H2O (R00274, EC 1.11.1.9). Catalysed by glutathione peroxidase: A7L45_04910, A7L45_08140.
* Cys-Gly => Glycine + L-Cysteine. Cys-Gly + H2O <=> L-Cysteine + Glycine (R00899, EC 3.4.13.-). Catalysed by dipeptidase D: A7L45_18340.
* R-S-Cysteinylglycine => S-Substituted L-cysteine + Glycine. R-S-Cysteinylglycine + H2O <=> S-Substituted L-cysteine + Glycine (R04951, EC 3.4.13.-). Catalysed by dipeptidase D: A7L45_18340.
* NADP+ => NADPH. 6-Phospho-D-gluconate + NADP+ <=> D-Ribulose 5-phosphate + CO2 + NADPH + H+ (R01528, EC 1.1.1.44). Catalysed by 6-phosphogluconate dehydrogenase: A7L45_06755.
* NADP+ => NADPH. beta-D-Glucose 6-phosphate + NADP+ <=> D-Glucono-1,5-lactone 6-phosphate + NADPH + H+ (R02736, EC 1.1.1.363, 1.1.1.49). Catalysed by glucose-6-phosphate 1-dehydrogenase: A7L45_06320.
* Putrescine => Spermidine. S-Adenosylmethioninamine + Putrescine <=> 5'-Methylthioadenosine + Spermidine (R01920, EC 2.5.1.16). Catalysed by spermidine synthase: A7L45_09430.
* Cadaverine => Aminopropylcadaverine. S-Adenosylmethioninamine + Cadaverine <=> 5'-Methylthioadenosine + Aminopropylcadaverine (R08359, EC 2.5.1.16). Catalysed by spermidine synthase: A7L45_09430.

The pathway described above: Glutathione metabolism - Clostridium estertheticum
KEGG pathway ceu00480
Class: Metabolism > Metabolism of other amino acids
